A KEGG organism pathway
Organism: Xanthomonas hydrangeae (Prokaryotes > Bacteria > other Gammaproteobacteria > Xanthomonas)
The steps and any description are KEGG's general ones. This genome's genes are matched to them by orthology.

Reactions
- L-Aspartate => 4-Phospho-L-aspartate. ATP + L-Aspartate <=> ADP + 4-Phospho-L-aspartate (R00480, EC 2.7.2.4). Catalysed by bifunctional aspartokinase / homoserine dehydrogenase 1: thrA (LMG31886_24850); bifunctional diaminopimelate decarboxylase / aspartate kinase: lysA (LMG31886_14420).
- Sulfate => Adenylyl sulfate. ATP + Sulfate <=> Diphosphate + Adenylyl sulfate (R00529, EC 2.7.7.4). Catalysed by bifunctional enzyme CysN/CysC: cysNC (LMG31886_10560); sulfate adenylyltransferase subunit 2: cysD (LMG31886_10550).
- Pyruvate + L-Aspartate 4-semialdehyde => (2S,4S)-4-Hydroxy-2,3,4,5-tetrahydrodipicolinate. L-Aspartate 4-semialdehyde + Pyruvate <=> (2S,4S)-4-Hydroxy-2,3,4,5-tetrahydrodipicolinate + H2O (R10147, EC 4.3.3.7). Catalysed by 4-hydroxy-tetrahydrodipicolinate synthase: dapA_2 (LMG31886_25490).
- (2S,4S)-4-Hydroxy-2,3,4,5-tetrahydrodipicolinate => 2,3,4,5-Tetrahydrodipicolinate. 2,3,4,5-Tetrahydrodipicolinate + NAD+ + H2O <=> (2S,4S)-4-Hydroxy-2,3,4,5-tetrahydrodipicolinate + NADH + H+ (R04198, EC 1.17.1.8). Catalysed by 4-hydroxy-tetrahydrodipicolinate reductase: dapB (LMG31886_24460).
- (2S,4S)-4-Hydroxy-2,3,4,5-tetrahydrodipicolinate => 2,3,4,5-Tetrahydrodipicolinate. 2,3,4,5-Tetrahydrodipicolinate + NADP+ + H2O <=> (2S,4S)-4-Hydroxy-2,3,4,5-tetrahydrodipicolinate + NADPH + H+ (R04199, EC 1.17.1.8). Catalysed by 4-hydroxy-tetrahydrodipicolinate reductase: dapB.
- L-Tyrosine + 4-Hydroxyphenylglyoxylate => L-4-Hydroxyphenylglycine + 3-(4-Hydroxyphenyl)pyruvate. 4-Hydroxyphenylglyoxylate + L-Tyrosine <=> L-4-Hydroxyphenylglycine + 3-(4-Hydroxyphenyl)pyruvate (R06626, EC 2.6.1.103). Catalysed by (S)-3,5-dihydroxyphenylglycine transaminase: hpgT (LMG31886_20750).

Other genes on the map
- asd2 (LMG31886_16220): Aspartate-semialdehyde dehydrogenase 2 [K00133; EC 1.2.1.11]

Name of this pathway: Monobactam biosynthesis - Xanthomonas hydrangeae
KEGG pathway xhd00261
Class: Metabolism > Biosynthesis of other secondary metabolites
